Fatty acid biosynthesis in Lupinus albus

Class: Lipid metabolism. Proteins placed by automatic annotation (unreviewed entries).

Member: beta-ketoacyl-[acyl-carrier-protein] synthase III (EC 2.3.1.180). Genes: Lalb_Chr25g0278851 (A0A6A4NCZ3), Lalb_Chr22g0349441 (A0A6A4NDF7), Lalb_Chr24g0392881 (A0A6A5LHK5)
  malonyl-[ACP] + acetyl-CoA + H(+) = 3-oxobutanoyl-[ACP] + CO2 + CoA [RHEA:12080]
Member: 3-oxoacyl-[acyl-carrier-protein] reductase (EC 1.1.1.100). Genes: Lalb_Chr23g0277951 (A0A6A5LQY2), Lalb_Chr07g0187311 (A0A6A5MXN5)
  a (3R)-hydroxyacyl-[ACP] + NADP(+) = a 3-oxoacyl-[ACP] + NADPH + H(+) [RHEA:17397]
Member: very-long-chain 3-oxoacyl-CoA synthase (EC 2.3.1.199). Genes: Lalb_Chr23g0275201 (A0A6A4MX80), Lalb_Chr22g0361361 (A0A6A4N3C2), Lalb_Chr23g0268821 (A0A6A4N6V8), Lalb_Chr22g0350031 (A0A6A4NET8), Lalb_Chr20g0123461 (A0A6A4NZS5), Lalb_Chr19g0127681 (A0A6A4P103), Lalb_Chr18g0044661 (A0A6A4P3P8), Lalb_Chr18g0059601 (A0A6A4P6X2), Lalb_Chr15g0083431 (A0A6A4PEI2), Lalb_Chr08g0234901 (A0A6A4Q3E6), Lalb_Chr08g0244631 (A0A6A4Q6Y6), Lalb_Chr07g0178711 (A0A6A4Q769), Lalb_Chr06g0164151 (A0A6A4QCE2), Lalb_Chr06g0166121 (A0A6A4QF05), Lalb_Chr03g0036081 (A0A6A4QW88), Lalb_Chr02g0140811 (A0A6A4QX88), Lalb_Chr02g0149991 (A0A6A4QXK9), Lalb_Chr02g0146011 (A0A6A4QZ52), Lalb_Chr21g0312701 (A0A6A5LH04), Lalb_Chr21g0311941 (A0A6A5LH88), Lalb_Chr21g0308951 (A0A6A5LMV4), Lalb_Chr02g0143941 (A0A6A5MYI6), Lalb_Chr06g0168961 (A0A6A5NAC9), Lalb_Chr19g0137601 (A0A6A5ND48), Lalb_Chr13g0302161 (A0A6A5NIP1), Lalb_Chr19g0138651 (A0A6A5NNY8), Lalb_Chr11g0063891 (A0A6A5P8Z1), Lalb_Chr01g0002521 (A0A6A5PML9)
  a very-long-chain acyl-CoA + malonyl-CoA + H(+) = a very-long-chain 3-oxoacyl-CoA + CO2 + CoA [RHEA:32727]
Member: very-long-chain (3R)-3-hydroxyacyl-CoA dehydratase (EC 4.2.1.134). Genes: Lalb_Chr19g0137671 (A0A6A4P0U9), Lalb_Chr16g0381641 (A0A6A4P5N8), Lalb_Chr16g0381651 (A0A6A4P617), Lalb_Chr05g0216341 (A0A6A4QHF4), Lalb_Chr01g0003811 (A0A6A4R196)
  a very-long-chain (3R)-3-hydroxyacyl-CoA = a very-long-chain (2E)-enoyl-CoA + H2O [RHEA:45812]
Other members. Genes: Lalb_Chr00c36g0408821 (A0A6A4N9E1), Lalb_Chr00c36g0408951 (A0A6A4NC54), Lalb_Chr21g0318391 (A0A6A4NE77), Lalb_Chr01g0020561 (A0A6A4R7K7), Lalb_Chr06g0175011 (A0A6A5N5F8)
